Limonene and pinene degradation in Rhizobium leguminosarum bv. viciae (strain 3841)
Subsystem of Path2Models BMID000000141475, a genome-scale metabolic model of Rhizobium leguminosarum bv. viciae (strain 3841). It holds 6 reactions and 19 genes.
The model assigns no subsystems; reactions are grouped by the KEGG pathway of their KEGG reaction, so a group may be only a fragment of its pathway. Arrows are two-way because the pipeline did not curate directions.

1. alpha-Pinene monooxygenase (MNXR16605_i), EC 1.14.13.-
   H2O + alpha-pinene oxide + NAD(+) ⇌ H(+) + NADH(2-) + dioxygen + alpha-pinene  (intracellular)
   Genes: RL_RS28515 [pRL100224] or RL_RS29220 [pRL100363] or RL_RS29410 [pRL100401]

2. Aldehyde:NAD+ oxidoreductase (MNXR4546_i), EC 1.2.1.3
   H2O + perillyl aldehyde + NAD(+) ⇌ 2 H(+) + NADH(2-) + perillate  (intracellular)
   Genes: RL_RS14170 [RL2745] or RL_RS18615 [RL3613] or adh [RL4267] or amaB [RL4585] or RL_RS28630 [pRL100246] or RL_RS30535 [pRL110154] or RL_RS30640 [pRL110175] or RL_RS36065 [pRL120630]

3. cis-2-Methyl-5-isopropylhexa-2,5-dienal dehydrogenase (MNXR60110_i), EC 1.2.1.-
   H2O + (2Z)-5-isopropyl-2-methylhexa-2,5-dienal + NAD(+) ⇌ H(+) + H(+) + NADH(2-) + cis-2-Methyl-5-isopropylhexa-2,5-dienoic acid  (intracellular)
   Genes: RL_RS01635 [RL0313] or RL_RS17220 [RL3345]

4. trans-2-Methyl-5-isopropylhexa-2,5-dienoyl-CoA hydro-lyase (MNXR4971_i), EC 4.2.1.17
   3-Hydroxy-2,6-dimethyl-5-methylene-heptanoyl-CoA ⇌ trans-2-Methyl-5-isopropylhexa-2,5-dienoyl-CoA + H2O  (intracellular)
   Genes: RL_RS01945 [RL0373] or RL_RS03115 [RL0594] or RL_RS03175 [RL0606]

5. cis-2-Methyl-5-isopropylhexa-2,5-dienoyl-CoA hydro-lyase (MNXR1023_i), EC 4.2.1.17
   3-Hydroxy-2,6-dimethyl-5-methylene-heptanoyl-CoA ⇌ cis-2-Methyl-5-isopropylhexa-2,5-dienoyl-CoA + H2O  (intracellular)
   Genes: RL_RS01945 [RL0373] or RL_RS03115 [RL0594] or RL_RS03175 [RL0606]

6. 2,6-Dimethyl-5-methylene-3-oxo-heptanoyl-CoA C-acetyltransferase (MNXR60115_i), EC 2.3.1.-
   CoA + 2,6-Dimethyl-5-methylene-3-oxo-heptanoyl-CoA ⇌ propionyl-CoA(4-) + 3-Isopropylbut-3-enoyl-CoA  (intracellular)
   Genes: RL_RS00905 [RL0171] or RL_RS20205 [RL3916] or RL_RS22710 [RL4403]